Pentose and glucuronate interconversion in Enterobacter cloacae subsp. cloacae ATCC 13047

Class: Carbohydrate metabolism. Proteins placed by automatic annotation (unreviewed entries).

Member: glucuronate isomerase (EC 5.3.1.12). Genes: uxaC (ECL_02180, A0A0H3CMD1), uxaC (ECL_04492, A0A0H3CS04)
  D-glucuronate = D-fructuronate [RHEA:13049]
  aldehydo-D-galacturonate = keto-D-tagaturonate [RHEA:27702]
Member: tagaturonate reductase (EC 1.1.1.58). Genes: uxaB (ECL_01984, A0A0H3CJS6)
  D-altronate + NAD(+) = keto-D-tagaturonate + NADH + H(+) [RHEA:17813]
Member: mannonate dehydratase (EC 4.2.1.8). Genes: uxuA (ECL_03490, A0A0H3CN80)
  D-mannonate = 2-dehydro-3-deoxy-D-gluconate + H2O [RHEA:20097]
